DNA replication - Isoptericola dokdonensis
KEGG pathway ido03030
Organism: Isoptericola dokdonensis (Prokaryotes > Bacteria > Actinomycetota > Isoptericola)
Derived from the reference map by orthology, which does not show that the pathway is active here.
Class: Genetic Information Processing > Replication and repair

## Genes
  polC_1 (I598_0387): DNA polymerase III PolC-type [K02342; EC 2.7.7.7]
  polC_2 (I598_0412): DNA polymerase III PolC-type [K02342; EC 2.7.7.7]
  I598_1562: DNA polymerase III subunit epsilon [K02342; EC 2.7.7.7]
  dnaE (I598_0957): DNA polymerase III subunit alpha [K02337; EC 2.7.7.7]
  dnaX_2 (I598_2915): DNA polymerase III subunit tau [K02343; EC 2.7.7.7]
  dnaX_1 (I598_1928): DNA polymerase III subunit tau [K02341; EC 2.7.7.7]
  I598_0212: hypothetical protein [K02340; EC 2.7.7.7]
  dnaN (I598_2506): DNA polymerase III subunit beta [K02338; EC 2.7.7.7]
  dnaB (I598_2423): Replicative DNA helicase [K02314; EC 5.6.2.3]
  dnaG (I598_0278): DNA primase [K02316; EC 2.7.7.101]
  ssb_1 (I598_1178): Single-stranded DNA-binding protein [K03111]
  ssb_2 (I598_1912): Single-stranded DNA-binding protein [K03111]
  ssb_3 (I598_2530): Single-stranded DNA-binding protein [K03111]
  rnhA (I598_0101): Ribonuclease HI [K03469; EC 3.1.26.4]
  rnhB (I598_1072): Ribonuclease HII [K03470; EC 3.1.26.4]
  polA_2 (I598_0748): DNA polymerase I [K02335; EC 2.7.7.7]
  ligA (I598_0027): DNA ligase [K01972; EC 6.5.1.2]
